A KEGG organism pathway
Organism: Flavobacterium magnum (Prokaryotes > Bacteria > Bacteroidota > Flavobacterium)
Genes are placed on KEGG's reference pathway by orthology. The organism may not use every step.
Only part of this genome's gene assignments is listed here.

Reactions
Phosphatidylserine => Phosphatidylethanolamine. Phosphatidylserine <=> Phosphatidylethanolamine + CO2 (R02055, EC 4.1.1.65). Catalysed by phosphatidylserine decarboxylase: HYN48_09925.

This pathway is Glycerophospholipid metabolism - Flavobacterium magnum.
KEGG pathway fmg00564
Class: Metabolism > Lipid metabolism

Modules complete in this genome
Phosphatidylethanolamine (PE) biosynthesis, PA => PS => PE (M00093)
